One subsystem of AGORA2 Dyadobacter beijingensis DSM 21582, a genome-scale metabolic model of Dyadobacter beijingensis DSM 21582, version 2.01: 5 reactions and 9 genes.

1. (5-Glutamyl)-peptide:amino-acid 5-glutamyltransferase, EC 2.3.2.2
   L-3-Cyanoalanine + L-glutamate + proton <=> gamma-Glutamyl-beta-cyanoalanine + Water  (cytosol)
   Genes: g.29596.CDS.5609 or g.29596.CDS.6110

2. (5-Glutamyl)-peptide:amino-acid 5-glutamyltransferase, EC 2.3.2.2
   L-3-Cyanoalanine + L-glutamate + 2 proton => gamma-Glutamyl-3-aminopropiononitrile + Carbon dioxide + Water  (cytosol)
   Genes: g.29596.CDS.6110 or g.29596.CDS.5609

3. Alanyl Aminopeptidase (Cys-Gly), EC 3.4.11.1, 3.4.11.2, 3.4.11.23, 3.4.13.-, 3.4.13.18
   L-cysteinylglycine + Water => L-cysteine + Glycine  (cytosol)
   Genes: (g.29596.CDS.1097 or g.29596.CDS.1538) or (g.29596.CDS.255 or g.29596.CDS.3582) or g.29596.CDS.1937 or g.29596.CDS.4947 or g.29596.CDS.4947

4. Gamma-glutamyltransferase, EC 2.3.2.2
   L-cysteinylglycine + L-glutamate => Reduced glutathione + Water  (cytosol)
   Genes: g.29596.CDS.5609 or g.29596.CDS.6110

5. Glutathione Peroxidase, EC 1.11.1.9
   2 Reduced glutathione + Hydrogen peroxide => Oxidized glutathione + 2 Water  (cytosol)
   Genes: g.29596.CDS.939 or g.29596.CDS.939

Genes: g.29596.CDS.5609, g.29596.CDS.6110, g.29596.CDS.1097, g.29596.CDS.1538, g.29596.CDS.255, g.29596.CDS.3582, g.29596.CDS.1937, g.29596.CDS.4947, g.29596.CDS.939

Subsystem: Glutathione metabolism